Path2Models BMID000000141714: Streptomycin biosynthesis
Organism: Anoxybacillus flavithermus (strain DSM 21510 / WK1)
4 reactions and 4 genes.
The model assigns no subsystems; reactions are grouped by the KEGG pathway of their KEGG reaction, so a group may be only a fragment of its pathway. Arrows are two-way because the pipeline did not curate directions.

- H(+) + beta-D-glucose 6-phosphate(2-) + ADP <=> ATP + D-glucopyranose in the intracellular. ATP:D-glucose 6-phosphotransferase (EC 2.7.1.1, 2.7.1.2), encoded by AFLV_RS04870 [Aflv_0895].
- beta-D-glucose 6-phosphate(2-) <=> alpha-D-glucose 1-phosphate(2-) in the intracellular. alpha-D-Glucose 1-phosphate 1,6-phosphomutase (EC 5.4.2.2, 5.4.2.5), encoded by AFLV_RS12040 [Aflv_2333].
- beta-D-glucose 6-phosphate(2-) <=> 1D-myo-inositol 3-phosphate(2-) in the intracellular. 1D-myo-inositol-3-phosphate lyase (isomerizing) (EC 5.5.1.4), no gene assigned.
- H2O + 1D-myo-inositol 3-phosphate(2-) <=> myo-inositol + phosphate in the intracellular. 1D-myo-Inositol 3-phosphate phosphohydrolase (EC 3.1.3.25), encoded by AFLV_RS09830 [Aflv_1882] or MetaCyc_GHEO_1953_MONOMER.

Genes: AFLV_RS04870, AFLV_RS09830, MetaCyc_GHEO_1953_MONOMER, AFLV_RS12040